P4HB
Organism: Homo sapiens
Evidence: text mining, prediction, high-throughput screens or automatic expansion of pathway diagrams; not curated as such by hand
Identifier: P07237
Protein name: Protein disulfide-isomerase

Text-mined or predicted regulation:
FOS (Protein c-Fos) regulates transcription of P4HB [ENCODE-proximal, PAZAR, DoRothEA confidence D; PMID 20139302]
HIF1A (Hypoxia-inducible factor 1-alpha) regulates transcription of P4HB [HTRIdb, PAZAR, DoRothEA confidence D; PMID 19828020]
Transcription factors without a cited paper, each regulates transcription of P4HB: ATF4 [JASPAR, ReMap, DoRothEA confidence C]; BCL3, JUND, NFYA, NFYB, SP1 [ENCODE-proximal]; CEBPA, E2F4, ETS1, HNF4A, MITF, SOX2, STAT1 [PAZAR, DoRothEA confidence D]; CTCF [ENCODE-distal, PAZAR, DoRothEA confidence D]; CUX1, FOXJ2, IRF2, IRF3, SMAD5, THAP1, ZNF197, ZNF766 [ReMap, DoRothEA confidence D]; VDR [ARACNe-GTEx, PAZAR, DoRothEA confidence D]; ZNF263 [ENCODE-proximal, PAZAR, DoRothEA confidence D]